AGORA2 Acetivibrio ethanolgignens ACET 33324: NAD metabolism
Organism: Acetivibrio ethanolgignens ACET 33324
11 reactions and 8 genes.

1. NAD Kinase, EC 2.7.1.23
   ATP + NAD+ -> ADP + H+ + NADP+  (cytosol)
   Genes: ASU35_RS07795

2. NAD kinase (dTTP), EC 2.7.1.23
   dTTP + NAD+ -> dTDP + H+ + NADP+  (cytosol)
   Genes: ASU35_RS07795

3. Purine-Nucleoside Phosphorylase, EC 2.4.2.-, 2.4.2.1
   phosphate + N-Ribosylnicotinamide <-> H+ + Nicotinamide + alpha-D-Ribose 1-phosphate  (cytosol)
   Genes: ASU35_RS12270 or ASU35_RS15450

4. nicotinamidase, EC 3.5.1.19
   H2O + Nicotinamide -> Nicotinate + Ammonium  (cytosol)

5. NAPRTase, EC 2.4.2.11
   H+ + Nicotinate + 5-Phospho-alpha-D-ribose 1-diphosphate -> Nicotinate D-ribonucleotide + Diphosphate  (cytosol)
   Genes: ASU35_RS05635

6. Nicotinate-Nucleotide Adenylyltransferase, EC 2.7.7.1, 2.7.7.18
   ATP + H+ + Nicotinate D-ribonucleotide -> Deamino-NAD+ + Diphosphate  (cytosol)
   Genes: ASU35_RS18515

7. NAD synthase (nh3), EC 6.3.1.5, 6.3.5.1
   ATP + Deamino-NAD+ + Ammonium -> AMP + H+ + NAD+ + Diphosphate  (cytosol)
   Genes: ASU35_RS09505

8. NAD Synthase (Glutamine-Hydrolysing), EC 6.3.5.1
   ATP + Deamino-NAD+ + L-glutamine + H2O -> AMP + L-glutamate + H+ + NAD+ + Diphosphate  (cytosol)
   Genes: ASU35_RS09505

9. Nicotinate-nucleotide dimethylbenzimidazole phosphoribosyltransferase, EC 2.4.2.21
   5,6-Dimethylbenzimidazole + Nicotinate D-ribonucleotide -> N1-(5-Phospho-alpha-D-ribosyl)-5,6-dimethylbenzimidazole + H+ + Nicotinate  (cytosol)
   Genes: ASU35_RS07600

10. nucleotide phosphatase, EC 2.4.2.1
   H+ + Nicotinate + alpha-D-Ribose 1-phosphate <-> Nicotinate D-ribonucleoside + phosphate  (cytosol)
   Genes: ASU35_RS15450 or ASU35_RS12270

11. Nicotinate D-Ribonucleotide Phosphohydrolase, EC 3.1.3.-, 3.1.3.5
   H2O + Nicotinate D-ribonucleotide -> Nicotinate D-ribonucleoside + phosphate  (cytosol)
   Genes: ASU35_RS17385

Genes: ASU35_RS07795, ASU35_RS09505, ASU35_RS05635, ASU35_RS18515, ASU35_RS07600, ASU35_RS15450, ASU35_RS12270, ASU35_RS17385